Lipoprotein biosynthesis (diacylglyceryl transfer) in Alcanivorax borkumensis SK2

Class: Protein modification. Proteins placed by automatic annotation (unreviewed entries).

Member: phosphatidylglycerol--prolipoprotein diacylglyceryl transferase (EC 2.5.1.145). Genes: lgt (ABO_2345, Q0VM05)
  L-cysteinyl-[prolipoprotein] + a 1,2-diacyl-sn-glycero-3-phospho-(1'-sn-glycerol) = an S-1,2-diacyl-sn-glyceryl-L-cysteinyl-[prolipoprotein] + sn-glycerol 1-phosphate + H(+) [RHEA:56712]
